Lipoic acid metabolism in Candidatus Methylomirabilis oxyfera
Subsystem of Path2Models BMID000000142314, a genome-scale metabolic model of Candidatus Methylomirabilis oxyfera. It holds 6 reactions and 3 genes.
The model assigns no subsystems; reactions are grouped by the KEGG pathway of their KEGG reaction, so a group may be only a fragment of its pathway. Arrows are two-way because the pipeline did not curate directions.

1. R07771, EC 2.7.7.63
   AMP + a [lipoyl-carrier protein] N6-lipoyl-L-lysine <=> lipoyl-AMP(1-) + apoprotein  (intracellular)
   Genes: DAMO_1193

2. ATP:lipoate adenylyltransferase, EC 2.7.7.63
   H(+) + lipoate + ATP <=> diphosphate(3-) + lipoyl-AMP(1-)  (intracellular)
   Genes: DAMO_1193

3. lipoyl-[acp]:protein N6-lipoyltransferase, EC 2.3.1.181
   holo-[acyl-carrier protein] + a [lipoyl-carrier protein] N6-lipoyl-L-lysine <=> Lipoyl-[acp] + apoprotein  (intracellular)
   Genes: DAMO_1594

4. octanoyl-[acp]:sulfur sulfurtransferase, EC 2.8.1.8
   2 5'-deoxyadenosine + 2 L-methionine zwitterion + Lipoyl-[acp] <=> 2 S-adenosyl-L-methionine + 2 a sulfur acceptor + octanoyl-[acyl-carrier protein]  (intracellular)
   Genes: DAMO_1599

5. protein N6-(octanoyl)lysine:sulfur sulfurtransferase, EC 2.8.1.8
   2 5'-deoxyadenosine + 2 L-methionine zwitterion + a [lipoyl-carrier protein] N6-lipoyl-L-lysine <=> 2 S-adenosyl-L-methionine + Protein N6-(octanoyl)lysine + 2 a sulfur acceptor  (intracellular)
   Genes: DAMO_1599

6. octanoyl-[acp]:protein N6-octanoyltransferase, EC 2.3.1.181
   apoprotein + octanoyl-[acyl-carrier protein] <=> Protein N6-(octanoyl)lysine + holo-[acyl-carrier protein]  (intracellular)
   Genes: DAMO_1594

Genes: DAMO_1599, DAMO_1594, DAMO_1193